Organism: Parastagonospora nodorum SN15. Proteins placed by automatic annotation (unreviewed entries).

Sub-pathway: L-serine from 3-phospho-D-glycerate
Step 1 of 3: phosphoglycerate dehydrogenase (EC 1.1.1.95). Genes: JI435_131600 (A0A7U2ICS3)
  (2R)-3-phosphoglycerate + NAD(+) = 3-phosphooxypyruvate + NADH + H(+) [RHEA:12641]
Step 1 of 3: phosphoglycerate dehydrogenase (EC 1.1.1.95); 2-oxoglutarate reductase (EC 1.1.1.399). Genes: JI435_094150 (A0A7U2I680)
  (2R)-3-phosphoglycerate + NAD(+) = 3-phosphooxypyruvate + NADH + H(+) [RHEA:12641]
  (R)-2-hydroxyglutarate + NAD(+) = 2-oxoglutarate + NADH + H(+) [RHEA:49612]
Step 2 of 3: phosphoserine transaminase (EC 2.6.1.52). Genes: JI435_011320 (A0A7U2F201)
  O-phospho-L-serine + 2-oxoglutarate = 3-phosphooxypyruvate + L-glutamate [RHEA:14329]
  4-(phosphooxy)-L-threonine + 2-oxoglutarate = (R)-3-hydroxy-2-oxo-4-phosphooxybutanoate + L-glutamate [RHEA:16573]

Not placed at a step:
Other members. Genes: JI435_117780 (A0A7U2IAR7)

Pathway: L-serine biosynthesis (amino-acid biosynthesis) in Parastagonospora nodorum SN15.
